Organism: Trifolium pratense
Source: MapMan bin assignment (PLAZA 5.0)

Component (1):
TPR.G37780

Component (1):
TPR.G3223

MapMan bin: Cell wall organisation > pectin > homogalacturonan > biosynthesis > GAUT1:GAUT7 galacturonosyltransferase heterodimer
Identifier: 21.3.1.1.1
Parent bin: Cell wall organisation > pectin > homogalacturonan > biosynthesis
Child terms with annotated genes: Cell wall organisation > pectin > homogalacturonan > biosynthesis > GAUT1:GAUT7 galacturonosyltransferase heterodimer > component GAUT1 (1); Cell wall organisation > pectin > homogalacturonan > biosynthesis > GAUT1:GAUT7 galacturonosyltransferase heterodimer > component GAUT7 (1)
